One subsystem of EMBL GEMs Oceanobacillus limi IBRC M 10780, a genome-scale metabolic model of Oceanobacillus limi IBRC M 10780: 3 reactions and 8 genes.
The model file names no subsystems; reactions are grouped by the subsystem or pathway that their identifiers have in BiGG, VMH, KEGG or MetaCyc, so a group may be only a fragment of its pathway.

- Crotonoyl-CoA + H+ + Nicotinamide adenine dinucleotide - reduced => Butanoyl-CoA + Nicotinamide adenine dinucleotide in the cytosol. Acyl-CoA dehydrogenase (butanoyl-CoA) (EC 1.3.99.2), encoded by WP_090866723.1 or WP_090869893.1 or WP_090871346.1 or WP_090871871.1 or WP_090871873.1.
- H+ + Trans-Hex-2-enoyl-CoA + Nicotinamide adenine dinucleotide - reduced => Hexanoyl-CoA (n-C6:0CoA) + Nicotinamide adenine dinucleotide in the cytosol. Acyl-CoA dehydrogenase (hexanoyl-CoA) (EC 1.3.1.44), encoded by WP_090871871.1 or WP_090871873.1.
- ATP + Coenzyme A + Tetradecanoate (n-C14:0) => AMP + Diphosphate + Tetradecanoyl-CoA (n-C14:0CoA) in the cytosol. Fatty acid  CoA ligase  tetradecanoate, encoded by WP_090866414.1 or WP_090867389.1 or WP_090870580.1.

Genes: WP_090866723.1, WP_090869893.1, WP_090871346.1, WP_090871871.1, WP_090871873.1, WP_090866414.1, WP_090867389.1, WP_090870580.1

Subsystem: Fatty Acid Degradation